Organism: Cucumis sativus L.
Source: MapMan bin assignment (PLAZA 5.0)

Scaffold component (2):
CsaV3_3G014450, CsaV3_6G017300

Target binding component (4):
CsaV3_3G000620, CsaV3_2G024370, CsaV3_5G036070, CsaV3_5G001180

UBQ-E2-recruiting component RBX1 (2):
CsaV3_1G041100 CsaV3_2G001130

F-BOX substrate adaptor activities (41):
CsaV3_4G008910 CsaV3_1G038610 CsaV3_3G008300 CsaV3_1G004650 CsaV3_1G022880 CsaV3_6G037270 CsaV3_2G016460 CsaV3_7G027590 CsaV3_2G035620 CsaV3_5G000970 CsaV3_1G010110 CsaV3_6G051850 CsaV3_1G017240 CsaV3_3G026310 CsaV3_7G021230 CsaV3_5G036650 CsaV3_5G033690 CsaV3_4G000070 CsaV3_3G008960 CsaV3_3G047620 CsaV3_6G036880 CsaV3_3G043010 CsaV3_1G043180 CsaV3_4G027900 CsaV3_7G001330
CsaV3_2G007600 CsaV3_4G034690 CsaV3_6G040650 CsaV3_6G038860 CsaV3_4G028200 CsaV3_6G018970 CsaV3_1G008570 CsaV3_3G002390 CsaV3_2G016470 CsaV3_3G000640 CsaV3_3G015970 CsaV3_3G017340 CsaV3_3G033360 CsaV3_5G038750 CsaV3_6G031140 CsaV3_6G049750

Adaptor exchange factor (1):
CsaV3_3G006660

MapMan bin: Protein homeostasis > ubiquitin-proteasome system > ubiquitin-fold protein conjugation > Cullin-based ubiquitylation complexes > SKP1-CUL1-FBX (SCF) E3 ubiquitin ligase complexes
Identifier: 19.2.2.8.1
Parent bin: Protein homeostasis > ubiquitin-proteasome system > ubiquitin-fold protein conjugation > Cullin-based ubiquitylation complexes
Child terms with annotated genes: Protein homeostasis > ubiquitin-proteasome system > ubiquitin-fold protein conjugation > Cullin-based ubiquitylation complexes > SKP1-CUL1-FBX (SCF) E3 ubiquitin ligase complexes > scaffold component CUL1/CUL2 (2); Protein homeostasis > ubiquitin-proteasome system > ubiquitin-fold protein conjugation > Cullin-based ubiquitylation complexes > SKP1-CUL1-FBX (SCF) E3 ubiquitin ligase complexes > target protein binding component SKP1/ASK1 (4); Protein homeostasis > ubiquitin-proteasome system > ubiquitin-fold protein conjugation > Cullin-based ubiquitylation complexes > SKP1-CUL1-FBX (SCF) E3 ubiquitin ligase complexes > UBQ-E2-recruiting component RBX1 (2); Protein homeostasis > ubiquitin-proteasome system > ubiquitin-fold protein conjugation > Cullin-based ubiquitylation complexes > SKP1-CUL1-FBX (SCF) E3 ubiquitin ligase complexes > F-BOX substrate adaptor activities (41); Protein homeostasis > ubiquitin-proteasome system > ubiquitin-fold protein conjugation > Cullin-based ubiquitylation complexes > SKP1-CUL1-FBX (SCF) E3 ubiquitin ligase complexes > adaptor protein exchange factor (CAND1) (1)
